Glutathione metabolism - Microbacterium triticisoli
KEGG pathway mimz00480
Organism: Microbacterium triticisoli (Prokaryotes > Bacteria > Actinomycetota > Microbacterium)
The steps and any description are KEGG's general ones. This genome's genes are matched to them by orthology.
Only part of this genome's gene assignments is listed here.
Class: Metabolism > Metabolism of other amino acids

## Reactions
  Glutathione => Glutathione disulfide. Hydrogen peroxide + 2 Glutathione <=> Glutathione disulfide + 2 H2O (R00274, EC 1.11.1.9). Catalysed by glutathione peroxidase: OED01_08900.
  Cys-Gly => Glycine + L-Cysteine. Cys-Gly + H2O <=> L-Cysteine + Glycine (R00899, EC 3.4.11.2). Catalysed by aminopeptidase N: pepN (OED01_06820), pepN (OED01_07365).
  R-S-Cysteinylglycine => S-Substituted L-cysteine + Glycine. R-S-Cysteinylglycine + H2O <=> S-Substituted L-cysteine + Glycine (R04951, EC 3.4.11.2). Catalysed by aminopeptidase N: pepN.
  NADP+ => NADPH. Isocitrate + NADP+ <=> 2-Oxoglutarate + CO2 + NADPH + H+ (R00267, EC 1.1.1.42). Catalysed by isocitrate dehydrogenase: OED01_11745.
  NADP+ => NADPH. 6-Phospho-D-gluconate + NADP+ <=> D-Ribulose 5-phosphate + CO2 + NADPH + H+ (R01528, EC 1.1.1.44). Catalysed by 6-phosphogluconate dehydrogenase: gndA (OED01_10970).
